Pathway: Morphine addiction - Neomonachus schauinslandi (Hawaiian monk seal)
KEGG pathway nsu05032
Organism: Neomonachus schauinslandi (Hawaiian monk seal) (Eukaryotes > Animals > Mammals > Carnivora)
Derived from the reference map by orthology, which does not show that the pathway is active here.
Class: Human Diseases > Substance dependence

Morphine is an alkaloid from the plant extracts of opium poppy. Although morphine is highly effective for the treatment of pain, it is also known to be intensely addictive. We now know that the most important brain-reward circuit involves dopamine (DA) -containing neurons in the ventral tegmental area (VTA) of the midbrain and their target areas in the limbic forebrain, in particular, the nucleus accumbens (NAc) and frontal regions of cerebral cortex. Morphine can cause indirect excitation of VTA dopamine neurons by reducing inhibitory synaptic transmission mediated by GABAergic neurons. The chronic use of morphine is characterized by adaptive changes in neurons and neuronal communication; such adaptations (e.g., 'superactivation' of adenylyl cyclase) must underlie altered behaviour associated with morphine dependence and withdrawal syndrome, as well as drug-induced craving and relapse to drug use.

## Interactions and regulation (reference wiring, genes placed by orthology)
* Key: -> activation, -| inhibition, => induced expression, =| repressed expression, --- binding, -+- dissociation, ..> indirect effect, -/- lost interaction, ... state change.
* 4-Aminobutanoate -> GABRA5 group (GABRA5, GABRA3, GABRA6, GABRA1, GABRA2, GABRA4, GABRB3, GABRB2, GABRB1, GABRG3, GABRG2, GABRG1, GABRD, GABRE, GABRQ, GABRP, GABRR3, GABRR2, GABRR1); GABBR2/GABBR1
* GABBR2/GABBR1 -> GNAI2 group (GNAI2, GNAI1, GNAI3, GNAO1, GNB1, GNB2, GNB3, GNB4, GNB5, GNG2, GNG3, GNG4, GNG5, GNG7, GNG8, GNG10, GNG11, GNG12, GNGT1, GNGT2, 110575312 [GNG5], 110590844 [GNG5], 110582181 [GNG10], 110588574 [GNG10], 110583870 [GNG11], 110587626 [GNG12], 110588681 [GNG12], 110588033 [GNG13], 123323680 [GNG13])
* GNAI2 group -> KCNJ6
* Morphine sulfate (USP)/Morphine hydrochloride hydrate (JP19)/Morphine (BAN) -> OPRM1
* OPRM1 -> GNAI2 group
* GNAI2 group -> KCNJ3 group (KCNJ3, KCNJ6, KCNJ9, KCNJ5)
* GNAI2 group -| ADCY1 group (ADCY1, ADCY2, ADCY3, ADCY4, ADCY5, ADCY6, ADCY7, ADCY8, ADCY9); CACNA1A/CACNA1B
* ADCY1 group -> 3',5'-Cyclic AMP
* 3',5'-Cyclic AMP -> PRKACB/PRKACA
* GRK2 group (GRK2, GRK3, GRK4, GRK6, GRK5) -> OPRM1 (phosphorylation)
* OPRM1 -> 110569839 [GNAS]/110569914 [GNAS]
* GNAI2 group -> ADCY1 group
* PRKACB/PRKACA -> GNAI2 group (phosphorylation)
* 110569839 [GNAS]/110569914 [GNAS] -> ADCY1 group
* Dopamine -> DRD1
* DRD1 -> 110569839 [GNAS]/110569914 [GNAS]
* ARRB2/ARRB1 --- OPRM1
* PRKCA/PRKCB/PRKCG -> ADCY1 group
* PRKCA/PRKCB/PRKCG -> GNAI2 group (phosphorylation)
* Adenosine -> ADORA1

## Genes
* GRK2 (110576028): beta-adrenergic receptor kinase 1 isoform X1 [K00910; EC 2.7.11.15]
* GRK3 (110592467): beta-adrenergic receptor kinase 2 [K00910; EC 2.7.11.15]
* PRKCA (110570410): protein kinase C alpha type [K02677; EC 2.7.11.13]
* DRD1 (110588200): D(1A) dopamine receptor [K04144]
* OPRM1 (110583698): mu-type opioid receptor [K04215]
* ADORA1 (110577304): adenosine receptor A1 [K04265]
* CACNA1A (110593832): voltage-dependent P/Q-type calcium channel subunit alpha-1A [K04344]
* PRKACB (110580659): cAMP-dependent protein kinase catalytic subunit beta [K04345; EC 2.7.11.11]
* PRKACA (110594123): cAMP-dependent protein kinase catalytic subunit alpha isoform X1 [K04345; EC 2.7.11.11]
* GNG12 (110571845): guanine nucleotide-binding protein G(I)/G(S)/G(O) subunit gamma-12 [K04347]
* 110587626: guanine nucleotide-binding protein G(I)\/G(S)\/G(O) subunit gamma-12-like [K04347]
* 110588681: guanine nucleotide-binding protein G(I)\/G(S)\/G(O) subunit gamma-12-like [K04347]
* ARRB2 (110584511): LOW QUALITY PROTEIN: beta-arrestin-2 [K04439]
* ARRB1 (110593352): beta-arrestin-1 [K04439]
* GNAO1 (110594277): guanine nucleotide-binding protein G(o) subunit alpha isoform X1 [K04534]
* GNB1 (110575102): guanine nucleotide-binding protein G(I)/G(S)/G(T) subunit beta-1 [K04536]
* GNB2 (110571879): guanine nucleotide-binding protein G(I)/G(S)/G(T) subunit beta-2 [K04537]
* GNB4 (110582429): guanine nucleotide-binding protein subunit beta-4 [K04538]
* GNB5 (110583964): guanine nucleotide-binding protein subunit beta-5 [K04539]
* GNG3 (110575905): guanine nucleotide-binding protein G(I)/G(S)/G(O) subunit gamma-3 [K04540]
* GNG4 (110586041): guanine nucleotide-binding protein G(I)/G(S)/G(O) subunit gamma-4 [K04541]
* 110575312: guanine nucleotide-binding protein G(I)/G(S)/G(O) subunit gamma-5-like [K04542]
* GNG5 (110580660): guanine nucleotide-binding protein G(I)/G(S)/G(O) subunit gamma-5 [K04542]
* 110590844: guanine nucleotide-binding protein G(I)/G(S)/G(O) subunit gamma-5-like [K04542]
* GNG7 (110593950): guanine nucleotide-binding protein G(I)/G(S)/G(O) subunit gamma-7 [K04543]
* GNG8 (110572795): guanine nucleotide-binding protein G(I)/G(S)/G(O) subunit gamma-8 [K04544]
* GNG10 (110581444): guanine nucleotide-binding protein G(I)/G(S)/G(O) subunit gamma-10 [K04545]
* 110582181: guanine nucleotide-binding protein G(I)/G(S)/G(O) subunit gamma-10-like [K04545]
* 110588574: guanine nucleotide-binding protein G(I)/G(S)/G(O) subunit gamma-10-like [K04545]
* GNG11 (110580003): guanine nucleotide-binding protein G(I)/G(S)/G(O) subunit gamma-11 [K04546]
* 110583870: guanine nucleotide-binding protein G(I)/G(S)/G(O) subunit gamma-11-like [K04546]
* 110588033: guanine nucleotide-binding protein G(I)/G(S)/G(O) subunit gamma-13 [K04547]
* 123323680: guanine nucleotide-binding protein G(I)/G(S)/G(O) subunit gamma-13 [K04547]
* GNGT1 (110579839): guanine nucleotide-binding protein G(T) subunit gamma-T1 [K04548]
* GNGT2 (110592985): guanine nucleotide-binding protein G(I)/G(S)/G(O) subunit gamma-T2 isoform X1 [K04549]
* GABBR2 (110581722): gamma-aminobutyric acid type B receptor subunit 2 [K04615]
* GABBR1 (110586628): gamma-aminobutyric acid type B receptor subunit 1 isoform X1 [K04615]
* GNAI2 (110577535): guanine nucleotide-binding protein G(i) subunit alpha-2 [K04630]
* GNAI1 (110579950): guanine nucleotide-binding protein G(i) subunit alpha-1 isoform X1 [K04630]
* GNAI3 (110580654): guanine nucleotide-binding protein G(i) subunit alpha-3 [K04630]
* 110569839: neuroendocrine secretory protein 55 [K04632]
* 110569914: guanine nucleotide-binding protein G(s) subunit alpha isoforms XLas isoform X1 [K04632]
* CACNA1B (110581302): voltage-dependent N-type calcium channel subunit alpha-1B [K04849]
* KCNJ3 (110592197): LOW QUALITY PROTEIN: G protein-activated inward rectifier potassium channel 1 [K04997]
* KCNJ5 (110586297): G protein-activated inward rectifier potassium channel 4 [K04999]
* KCNJ6 (110569994): G protein-activated inward rectifier potassium channel 2 [K05000]
* KCNJ9 (110573417): G protein-activated inward rectifier potassium channel 3 [K05002]
* GABRA5 (110572227): gamma-aminobutyric acid receptor subunit alpha-5 [K05175]
* GABRA3 (110574742): gamma-aminobutyric acid receptor subunit alpha-3 [K05175]
* GABRA6 (110587814): gamma-aminobutyric acid receptor subunit alpha-6 [K05175]
* GABRA1 (110587825): gamma-aminobutyric acid receptor subunit alpha-1 [K05175]
* GABRA2 (110590812): gamma-aminobutyric acid receptor subunit alpha-2 isoform X1 [K05175]
* GABRA4 (110590820): gamma-aminobutyric acid receptor subunit alpha-4 isoform X1 [K05175]
* GABRB3 (110572230): gamma-aminobutyric acid receptor subunit beta-3 isoform X1 [K05181]
* GABRB2 (110587790): gamma-aminobutyric acid receptor subunit beta-2 isoform X1 [K05181]
* GABRB1 (110590825): gamma-aminobutyric acid receptor subunit beta-1 isoform X1 [K05181]
* GABRD (110574608): gamma-aminobutyric acid receptor subunit delta [K05184]
* GABRE (110574731): gamma-aminobutyric acid receptor subunit epsilon [K05185]
* GABRG3 (110572226): gamma-aminobutyric acid receptor subunit gamma-3 [K05186]
* GABRG2 (110587836): gamma-aminobutyric acid receptor subunit gamma-2 isoform X1 [K05186]
* GABRG1 (110590828): gamma-aminobutyric acid receptor subunit gamma-1 [K05186]
* GABRP (110590421): gamma-aminobutyric acid receptor subunit pi [K05189]
* GABRR3 (110578428): LOW QUALITY PROTEIN: gamma-aminobutyric acid receptor subunit rho-3 [K05190]
* GABRR2 (110583356): gamma-aminobutyric acid receptor subunit rho-2 [K05190]
* GABRR1 (110583387): gamma-aminobutyric acid receptor subunit rho-1 isoform X1 [K05190]
* GABRQ (110574811): gamma-aminobutyric acid receptor subunit theta [K05192]
* GNB3 (110581074): guanine nucleotide-binding protein G(I)/G(S)/G(T) subunit beta-3 [K07825]
* GNG2 (110590624): guanine nucleotide-binding protein G(I)/G(S)/G(O) subunit gamma-2 [K07826]
* ADCY1 (110592662): adenylate cyclase type 1 [K08041; EC 4.6.1.1]
* ADCY2 (110591563): adenylate cyclase type 2 [K08042; EC 4.6.1.1]
* ADCY3 (110587205): adenylate cyclase type 3 isoform X1 [K08043; EC 4.6.1.1]
* ADCY4 (110585498): adenylate cyclase type 4 [K08044; EC 4.6.1.1]
* ADCY5 (110582647): adenylate cyclase type 5 [K08045; EC 4.6.1.1]
* ADCY6 (110593651): adenylate cyclase type 6 [K08046; EC 4.6.1.1]
* ADCY7 (110593510): adenylate cyclase type 7 [K08047; EC 4.6.1.1]
* ADCY8 (110578940): adenylate cyclase type 8 [K08048; EC 4.6.1.1]
* ADCY9 (110588085): adenylate cyclase type 9 [K08049; EC 4.6.1.1]
* GRK4 (110569750): G protein-coupled receptor kinase 4 isoform X1 [K08291; EC 2.7.11.16]
* GRK6 (110588484): G protein-coupled receptor kinase 6 isoform X2 [K08291; EC 2.7.11.16]
* GRK5 (110589500): G protein-coupled receptor kinase 5 isoform X1 [K08291; EC 2.7.11.16]
* PDE4B (110571841): cAMP-specific 3',5'-cyclic phosphodiesterase 4B isoform X1 [K13293; EC 3.1.4.53]
* PDE4C (110574422): LOW QUALITY PROTEIN: cAMP-specific 3',5'-cyclic phosphodiesterase 4C [K13293; EC 3.1.4.53]
* PDE4D (110591286): cAMP-specific 3',5'-cyclic phosphodiesterase 4D isoform X1 [K13293; EC 3.1.4.53]
* PDE4A (110593718): cAMP-specific 3',5'-cyclic phosphodiesterase 4A isoform X1 [K13293; EC 3.1.4.53]
* PDE3B (110576583): cGMP-inhibited 3',5'-cyclic phosphodiesterase B [K13296; EC 3.1.4.17]
* PDE11A (110592053): dual 3',5'-cyclic-AMP and -GMP phosphodiesterase 11A [K13298; EC 3.1.4.17, 3.1.4.35]
* PDE1B (110577466): calcium/calmodulin-dependent 3',5'-cyclic nucleotide phosphodiesterase 1B [K13755; EC 3.1.4.17]
* PDE1C (110579944): calcium/calmodulin-dependent 3',5'-cyclic nucleotide phosphodiesterase 1C [K13755; EC 3.1.4.17]
* PDE1A (110591896): calcium/calmodulin-dependent 3',5'-cyclic nucleotide phosphodiesterase 1A isoform X1 [K13755; EC 3.1.4.17]
* SLC32A1 (110579560): vesicular inhibitory amino acid transporter [K15015]
* PDE2A (110593344): cGMP-dependent 3',5'-cyclic phosphodiesterase [K18283; EC 3.1.4.17]
* PDE7A (110578643): high affinity cAMP-specific 3',5'-cyclic phosphodiesterase 7A isoform X1 [K18436; EC 3.1.4.53]
* PDE7B (110583329): cAMP-specific 3',5'-cyclic phosphodiesterase 7B [K18436; EC 3.1.4.53]
* PDE8A (110572389): high affinity cAMP-specific and IBMX-insensitive 3',5'-cyclic phosphodiesterase 8A isoform X1 [K18437; EC 3.1.4.53]
* PDE8B (110589446): high affinity cAMP-specific and IBMX-insensitive 3',5'-cyclic phosphodiesterase 8B isoform X1 [K18437; EC 3.1.4.53]
* PDE10A (110583158): cAMP and cAMP-inhibited cGMP 3',5'-cyclic phosphodiesterase 10A [K18438; EC 3.1.4.17, 3.1.4.35]
* PDE3A (110580916): cGMP-inhibited 3',5'-cyclic phosphodiesterase A isoform X1 [K19021; EC 3.1.4.17]
* PRKCB (110577506): protein kinase C beta type [K19662; EC 2.7.11.13]
* PRKCG (110573626): protein kinase C gamma type [K19663; EC 2.7.11.13]
